Glycine biosynthesis in Mucilaginibacter gossypii

Class: Amino-acid biosynthesis. Proteins placed by automatic annotation (unreviewed entries).

Sub-pathway: glycine from L-serine
Step 1 of 1: glycine hydroxymethyltransferase (EC 2.1.2.1). Genes: glyA (SAMN05192573_11936, A0A1G8JSZ7)
  (6R)-5,10-methylene-5,6,7,8-tetrahydrofolate + glycine + H2O = (6S)-5,6,7,8-tetrahydrofolate + L-serine [RHEA:15481]
